Lipoprotein metabolism

Organism: Gallus gallus
Source: Reactome R-GGA-174824; GO: plasma lipoprotein particle organization (GO:0071827)

Inferred computationally, by protein orthology, from the curated human pathway; names of forms and residue numbers follow that pathway's proteins.

Parent pathway: Transport of small molecules
Sub-pathways:
- Plasma lipoprotein assembly
- Plasma lipoprotein remodeling
- Plasma lipoprotein clearance

Members (sub-pathways included) (49): 6744, 7343, ABCA1, ABCG1, AFP, ALB, ANGPTL4, AP2A2, AP2B1, AP2M1, AP2S1, APOA1, APOA4, APOB, APOF, CETP, CLTA, CLTC, FURIN, HDLBP, LCAT, LIPA, LIPC, LIPG, LMF1, LMF2, LPL, LY6CLEL, LY6E, LY6EL, MTTP, MYLIP, NCEH1, NPC1, NR1H3, P4HB, PCSK5, PCSK6, PCSK9, PLTP, PRKACB, RCJMB04_16b3, RPS27A, SAR1B, SCARB1, SOAT1, UBA52, VLDLR, ZDHHC8